A KEGG organism pathway
Organism: Cyclopterus lumpus (lumpfish) (Eukaryotes > Animals > Fishes > other Teleostei)
Derived from the reference map by orthology, which does not show that the pathway is active here.

Reaction sequence 1 (genes listed for only part of it):
(1) 5-Phospho-alpha-D-ribose 1-diphosphate + L-Glutamine => 5-Phosphoribosylamine. 5-Phosphoribosylamine + Diphosphate + L-Glutamate <=> L-Glutamine + 5-Phospho-alpha-D-ribose 1-diphosphate + H2O (R01072, EC 2.4.2.14). Catalysed by amidophosphoribosyltransferase: ppat (117729934).
(2) 5-Phosphoribosylamine => 5'-Phosphoribosylglycinamide. ATP + 5-Phosphoribosylamine + Glycine <=> ADP + Orthophosphate + 5'-Phosphoribosylglycinamide (R04144, EC 6.3.4.13). Catalysed by phosphoribosylamine--glycine ligase / phosphoribosylglycinamide formyltransferase / phosphoribosylformylglycinamidine cyclo-ligase: gart (117744041).
(3) 5'-Phosphoribosylglycinamide => 5'-Phosphoribosyl-N-formylglycinamide. 10-Formyltetrahydrofolate + 5'-Phosphoribosylglycinamide <=> Tetrahydrofolate + 5'-Phosphoribosyl-N-formylglycinamide (R04325, EC 2.1.2.2). Catalysed by phosphoribosylamine--glycine ligase / phosphoribosylglycinamide formyltransferase / phosphoribosylformylglycinamidine cyclo-ligase: gart.
(4) 5'-Phosphoribosyl-N-formylglycinamide => 2-(Formamido)-N1-(5'-phosphoribosyl)acetamidine. ATP + 5'-Phosphoribosyl-N-formylglycinamide + L-Glutamine + H2O <=> ADP + Orthophosphate + 2-(Formamido)-N1-(5'-phosphoribosyl)acetamidine + L-Glutamate (R04463, EC 6.3.5.3). Catalysed by phosphoribosylformylglycinamidine synthase: pfas (117730026).
(5) 2-(Formamido)-N1-(5'-phosphoribosyl)acetamidine => Aminoimidazole ribotide. ATP + 2-(Formamido)-N1-(5'-phosphoribosyl)acetamidine <=> ADP + Orthophosphate + Aminoimidazole ribotide (R04208, EC 6.3.3.1). Catalysed by phosphoribosylamine--glycine ligase / phosphoribosylglycinamide formyltransferase / phosphoribosylformylglycinamidine cyclo-ligase: gart.
(6) Aminoimidazole ribotide => 5-Carboxyamino-1-(5-phospho-D-ribosyl)imidazole. Reaction R07404. No gene is listed for this step.
(7) 5-Carboxyamino-1-(5-phospho-D-ribosyl)imidazole <=> 1-(5-Phospho-D-ribosyl)-5-amino-4-imidazolecarboxylate. Reaction R07405. No gene is listed for this step.
* Alternative to steps 6-7: Aminoimidazole ribotide <=> 1-(5-Phospho-D-ribosyl)-5-amino-4-imidazolecarboxylate. 1-(5-Phospho-D-ribosyl)-5-amino-4-imidazolecarboxylate <=> Aminoimidazole ribotide + CO2 (R04209, EC 4.1.1.21). Catalysed by phosphoribosylaminoimidazole carboxylase / phosphoribosylaminoimidazole-succinocarboxamide synthase: 117729933, paics (117729935).
(8) 1-(5-Phospho-D-ribosyl)-5-amino-4-imidazolecarboxylate <=> 1-(5'-Phosphoribosyl)-5-amino-4-(N-succinocarboxamide)-imidazole. ATP + 1-(5-Phospho-D-ribosyl)-5-amino-4-imidazolecarboxylate + L-Aspartate <=> ADP + Orthophosphate + 1-(5'-Phosphoribosyl)-5-amino-4-(N-succinocarboxamide)-imidazole (R04591, EC 6.3.2.6). Catalysed by phosphoribosylaminoimidazole carboxylase / phosphoribosylaminoimidazole-succinocarboxamide synthase: 117729933, paics.
(9) 1-(5'-Phosphoribosyl)-5-amino-4-(N-succinocarboxamide)-imidazole <=> 1-(5'-Phosphoribosyl)-5-amino-4-imidazolecarboxamide. 1-(5'-Phosphoribosyl)-5-amino-4-(N-succinocarboxamide)-imidazole <=> Fumarate + 1-(5'-Phosphoribosyl)-5-amino-4-imidazolecarboxamide (R04559, EC 4.3.2.2). Catalysed by adenylosuccinate lyase: adsl (117735473).
(10) 1-(5'-Phosphoribosyl)-5-amino-4-imidazolecarboxamide => 1-(5'-Phosphoribosyl)-5-formamido-4-imidazolecarboxamide. 10-Formyltetrahydrofolate + 1-(5'-Phosphoribosyl)-5-amino-4-imidazolecarboxamide <=> Tetrahydrofolate + 1-(5'-Phosphoribosyl)-5-formamido-4-imidazolecarboxamide (R04560, EC 2.1.2.3). Catalysed by phosphoribosylaminoimidazolecarboxamide formyltransferase / IMP cyclohydrolase: atic (117728789).
(11) 1-(5'-Phosphoribosyl)-5-formamido-4-imidazolecarboxamide <=> IMP. IMP + H2O <=> 1-(5'-Phosphoribosyl)-5-formamido-4-imidazolecarboxamide (R01127, EC 3.5.4.10). Catalysed by phosphoribosylaminoimidazolecarboxamide formyltransferase / IMP cyclohydrolase: atic.

Reaction sequence 2:
(1) AMP => IMP. AMP + H2O <=> IMP + Ammonia (R00181, EC 3.5.4.6). Catalysed by AMP deaminase: ampd3a (117728797), 117730291, ampd3b (117731814), ampd2b (117733388), ampd1 (117733557).
(2) IMP => Inosine. IMP + H2O <=> Inosine + Orthophosphate (R01126, EC 3.1.3.5). Catalysed by 5'-nucleotidase: 117727396, nt5c2b (117729920), 117732883, 117739206, nt5c2l1 (117740396), nt5c2a (117743720), 117748917, 117751560; 5'-nucleotidase: nt5e (117727013).
(3) From the substrate of step 1: AMP => Adenosine. AMP + H2O <=> Adenosine + Orthophosphate (R00183, EC 3.1.3.5). Catalysed by 5'-nucleotidase: 117727396, nt5c2b, 117732883, 117739206, nt5c2l1, nt5c2a, 117748917, 117751560; 5'-nucleotidase: nt5e.
(4) Adenosine => Inosine. Adenosine + H2O <=> Inosine + Ammonia (R01560, EC 3.5.4.4). Catalysed by adenosine deaminase: ada (117733128); purine-nucleoside/S-methyl-5'-thioadenosine phosphorylase / adenosine deaminase: lacc1 (117750764); adenosine deaminase CECR1: ada2b (117726421), ada2a (117732713).
(5) Inosine <=> Hypoxanthine. Inosine + Orthophosphate <=> Hypoxanthine + alpha-D-Ribose 1-phosphate (R01863, EC 2.4.2.1). Catalysed by purine-nucleoside phosphorylase: pnp4a (117731035), pnp6 (117732898), pnp5b (117746067), pnp5a (117747845); purine-nucleoside/S-methyl-5'-thioadenosine phosphorylase / adenosine deaminase: lacc1.
(6) Hypoxanthine => Xanthine. Hypoxanthine + NAD+ + H2O <=> Xanthine + NADH + H+ (R01768, EC 1.17.1.4). Catalysed by xanthine dehydrogenase/oxidase: xdh (117745219). Alternatively: Hypoxanthine + Oxygen + H2O <=> Xanthine + Hydrogen peroxide (R01769, EC 1.17.3.2). Catalysed by xanthine dehydrogenase/oxidase: xdh.
(7) Xanthine => Urate. Xanthine + NAD+ + H2O <=> Urate + NADH + H+ (R02103, EC 1.17.1.4). Catalysed by xanthine dehydrogenase/oxidase: xdh. Alternatively: Xanthine + H2O + Oxygen <=> Urate + Hydrogen peroxide (R02107, EC 1.17.3.2). Catalysed by xanthine dehydrogenase/oxidase: xdh.

Reaction sequence 3:
(1) Xanthine => Urate. Reaction R02103 (xdh), as in step 7 of reaction sequence 2. Alternatively: Reaction R02107 (xdh), as in step 7 of reaction sequence 2.
(2) Urate => 5-Hydroxyisourate. Urate + Oxygen + H2O <=> 5-Hydroxyisourate + Hydrogen peroxide (R02106, EC 1.7.3.3). Catalysed by urate oxidase: uox (117729665).
(3) 5-Hydroxyisourate => 5-Hydroxy-2-oxo-4-ureido-2,5-dihydro-1H-imidazole-5-carboxylate. 5-Hydroxyisourate + H2O <=> 5-Hydroxy-2-oxo-4-ureido-2,5-dihydro-1H-imidazole-5-carboxylate (R06601, EC 3.5.2.17). Catalysed by 5-hydroxyisourate hydrolase: uraha (117728069), urahb (117732563).
(4) 5-Hydroxy-2-oxo-4-ureido-2,5-dihydro-1H-imidazole-5-carboxylate => (S)-Allantoin. 5-Hydroxy-2-oxo-4-ureido-2,5-dihydro-1H-imidazole-5-carboxylate <=> (S)-Allantoin + CO2 (R06604, EC 4.1.1.97). Catalysed by 2-oxo-4-hydroxy-4-carboxy-5-ureidoimidazoline decarboxylase: urad (117749726).
(5) (S)-Allantoin <=> Allantoate. (S)-Allantoin + H2O <=> Allantoate (R02425, EC 3.5.2.5). Catalysed by allantoinase: zgc:103559 (117729576).
(6) Allantoate <=> Urea. Allantoate + H2O <=> (S)-Ureidoglycolate + Urea (R02422, EC 3.5.3.4). Catalysed by allantoicase: allc (117727131).

Reaction sequence 4:
(1) IMP => N6-(1,2-Dicarboxyethyl)-AMP. GTP + IMP + L-Aspartate <=> GDP + Orthophosphate + N6-(1,2-Dicarboxyethyl)-AMP (R01135, EC 6.3.4.4). Catalysed by adenylosuccinate synthase: adss1 (117725364), adss2l (117742923), adss2 (117743879).
(2) N6-(1,2-Dicarboxyethyl)-AMP => AMP. N6-(1,2-Dicarboxyethyl)-AMP <=> Fumarate + AMP (R01083, EC 4.3.2.2). Catalysed by adenylosuccinate lyase: adsl.
(3) AMP <=> ADP. ATP + AMP <=> 2 ADP (R00127, EC 2.7.4.3). Catalysed by adenylate kinase: 117727449, ak4 (117729611), ak8 (117736910), ak2 (117738648), ak1 (117740909), ak5 (117746603), ak7b (117751672); adenylate kinase: ak6 (117736415); adenylate/nucleoside-diphosphate kinase: ak9 (117727730). Alternatively: Nucleoside triphosphate + AMP <=> NDP + ADP (R00333, EC 2.7.4.10). Catalysed by nucleoside-triphosphate--adenylate kinase: ak3 (117740868).
(4) ADP <=> ATP. ATP + NDP <=> ADP + Nucleoside triphosphate (R00331, EC 2.7.4.6). Catalysed by nucleoside-diphosphate kinase: nme6 (117727418), nme7 (117729183), 117734669, nme3 (117735379), nme4 (117735430), 117748881; adenylate/nucleoside-diphosphate kinase: ak9.

Reaction sequence 5:
(1) IMP => Xanthosine 5'-phosphate. IMP + NAD+ + H2O <=> Xanthosine 5'-phosphate + NADH + H+ (R01130, EC 1.1.1.205). Catalysed by IMP dehydrogenase: impdh1b (117726055), impdh1a (117732195), impdh2 (117733302).
(2) Xanthosine 5'-phosphate => GMP. ATP + Xanthosine 5'-phosphate + Ammonia <=> AMP + Diphosphate + GMP (R01230, EC 6.3.5.2). Catalysed by GMP synthase (glutamine-hydrolysing): gmps (117741259). Alternatively: ATP + Xanthosine 5'-phosphate + L-Glutamine + H2O <=> AMP + Diphosphate + GMP + L-Glutamate (R01231, EC 6.3.5.2). Catalysed by GMP synthase (glutamine-hydrolysing): gmps.
(3) GMP <=> GDP. ATP + GMP <=> ADP + GDP (R00332, EC 2.7.4.8). Catalysed by guanylate kinase: guk1b (117729704), guk1a (117746669).
(4) GDP <=> GTP. ATP + GDP <=> ADP + GTP (R00330, EC 2.7.4.6). Catalysed by nucleoside-diphosphate kinase: nme6, nme7, 117734669, nme3, nme4, 117748881; adenylate/nucleoside-diphosphate kinase: ak9.

Reaction sequence 6:
(1) GMP => Guanosine. GMP + H2O <=> Guanosine + Orthophosphate (R01227, EC 3.1.3.5). Catalysed by 5'-nucleotidase: 117727396, nt5c2b, 117732883, 117739206, nt5c2l1, nt5c2a, 117748917, 117751560; 5'-nucleotidase: nt5e.
(2) Guanosine <=> Guanine. Guanosine + Orthophosphate <=> Guanine + alpha-D-Ribose 1-phosphate (R02147, EC 2.4.2.1). Catalysed by purine-nucleoside phosphorylase: pnp4a, pnp6, pnp5b, pnp5a; purine-nucleoside/S-methyl-5'-thioadenosine phosphorylase / adenosine deaminase: lacc1.
(3) Guanine => Xanthine. Guanine + H2O <=> Xanthine + Ammonia (R01676, EC 3.5.4.3). Catalysed by guanine deaminase: gda (117736440).
(4) Xanthine => Urate. Reaction R02103 (xdh), as in step 7 of reaction sequence 2. Alternatively: Reaction R02107 (xdh), as in step 7 of reaction sequence 2.

Reaction sequence 7:
(1) ADP => dADP. dADP + Thioredoxin disulfide + H2O <=> Thioredoxin + ADP (R02017, EC 1.17.4.1). Catalysed by ribonucleoside-diphosphate reductase subunit M1: 117741123, 117742476; ribonucleoside-diphosphate reductase subunit M2: 117727135, rrm2b (117738734).
(2) dADP <=> dATP. ATP + dADP <=> ADP + dATP (R01137, EC 2.7.4.6). Catalysed by nucleoside-diphosphate kinase: nme6, nme7, 117734669, nme3, nme4, 117748881; adenylate/nucleoside-diphosphate kinase: ak9.
(3) New starting compound: GDP => dGDP. dGDP + Thioredoxin disulfide + H2O <=> GDP + Thioredoxin (R02019, EC 1.17.4.1). Catalysed by ribonucleoside-diphosphate reductase subunit M1: 117741123, 117742476; ribonucleoside-diphosphate reductase subunit M2: 117727135, rrm2b.
(4) dGDP <=> dGTP. ATP + dGDP <=> ADP + dGTP (R01857, EC 2.7.4.6). Catalysed by nucleoside-diphosphate kinase: nme6, nme7, 117734669, nme3, nme4, 117748881; adenylate/nucleoside-diphosphate kinase: ak9.
(5) New starting compound: CDP => dCDP. dCDP + Thioredoxin disulfide + H2O <=> Thioredoxin + CDP (R02024, EC 1.17.4.1). Catalysed by ribonucleoside-diphosphate reductase subunit M1: 117741123, 117742476; ribonucleoside-diphosphate reductase subunit M2: 117727135, rrm2b.
(6) dCDP => dCTP. ATP + dCDP <=> ADP + dCTP (R02326, EC 2.7.4.6). Catalysed by nucleoside-diphosphate kinase: nme6, nme7, 117734669, nme3, nme4, 117748881; adenylate/nucleoside-diphosphate kinase: ak9.
(7) New starting compound: UDP => dUDP. dUDP + Thioredoxin disulfide + H2O <=> Thioredoxin + UDP (R02018, EC 1.17.4.1). Catalysed by ribonucleoside-diphosphate reductase subunit M1: 117741123, 117742476; ribonucleoside-diphosphate reductase subunit M2: 117727135, rrm2b.
(8) dUDP => dUTP. ATP + dUDP <=> ADP + dUTP (R02331, EC 2.7.4.6). Catalysed by nucleoside-diphosphate kinase: nme6, nme7, 117734669, nme3, nme4, 117748881; adenylate/nucleoside-diphosphate kinase: ak9.

Further reactions:
* D-Ribose 5-phosphate => 5-Phospho-alpha-D-ribose 1-diphosphate. ATP + D-Ribose 5-phosphate <=> AMP + 5-Phospho-alpha-D-ribose 1-diphosphate (R01049, EC 2.7.6.1). Catalysed by ribose-phosphate pyrophosphokinase: prps1b (117737155), 117742796.
* 1-(5'-Phosphoribosyl)-5-amino-4-imidazolecarboxamide <=> 5-Amino-4-imidazolecarboxyamide. 1-(5'-Phosphoribosyl)-5-amino-4-imidazolecarboxamide + Diphosphate <=> 5-Amino-4-imidazolecarboxyamide + 5-Phospho-alpha-D-ribose 1-diphosphate (R04378, EC 2.4.2.7). Catalysed by adenine phosphoribosyltransferase: aprt (117744494).
* Hypoxanthine => IMP. IMP + Diphosphate <=> Hypoxanthine + 5-Phospho-alpha-D-ribose 1-diphosphate (R01132, EC 2.4.2.8). Catalysed by hypoxanthine phosphoribosyltransferase: hprt1l (117732225), hprt1 (117737388).
* Adenine <=> Deoxyadenosine. Deoxyadenosine + Orthophosphate <=> Adenine + 2-Deoxy-D-ribose 1-phosphate (R02557, EC 2.4.2.1). Catalysed by purine-nucleoside phosphorylase: pnp4a, pnp6, pnp5b, pnp5a.
* Deoxyadenosine => dAMP. ATP + Deoxyadenosine <=> ADP + dAMP (R02089, EC 2.7.1.76). Catalysed by deoxycitidine/deoxyadenosine/deoxyguanosine kinase: dck (117740817), zgc:110540 (117743173).
* dAMP <=> dADP. ATP + dAMP <=> ADP + dADP (R01547, EC 2.7.4.3). Catalysed by adenylate kinase: 117727449, ak4, ak8, ak2, ak1, ak5, ak7b; adenylate kinase: ak6; adenylate/nucleoside-diphosphate kinase: ak9.
* dAMP <=> Deoxyadenosine. dAMP + H2O <=> Deoxyadenosine + Orthophosphate (R02088, EC 3.1.3.5, 3.1.3.89). Catalysed by 5'-nucleotidase: 117727396, nt5c2b, 117732883, 117739206, nt5c2l1, nt5c2a, 117748917, 117751560; 5'-deoxynucleotidase: hddc2 (117727073); 5'-nucleotidase: nt5e.
* Deoxyadenosine => Deoxyinosine. Deoxyadenosine + H2O <=> Deoxyinosine + Ammonia (R02556, EC 3.5.4.4). Catalysed by adenosine deaminase: ada; adenosine deaminase CECR1: ada2b, ada2a.
* Deoxyinosine <=> Hypoxanthine. Deoxyinosine + Orthophosphate <=> Hypoxanthine + 2-Deoxy-D-ribose 1-phosphate (R02748, EC 2.4.2.1). Catalysed by purine-nucleoside phosphorylase: pnp4a, pnp6, pnp5b, pnp5a.
* Adenine => 8-Hydroxyadenine. Adenine + NAD+ + H2O <=> 8-Hydroxyadenine + NADH + H+ (R12987, EC 1.17.1.4). Catalysed by xanthine dehydrogenase/oxidase: xdh.
* 8-Hydroxyadenine => 2,8-Dihydroxyadenine. 8-Hydroxyadenine + NAD+ + H2O <=> 2,8-Dihydroxyadenine + NADH + H+ (R12988, EC 1.17.1.4). Catalysed by xanthine dehydrogenase/oxidase: xdh.
* 8-Hydroxyadenine => 2,8-Dihydroxyadenine. 8-Hydroxyadenine + H2O + Oxygen <=> 2,8-Dihydroxyadenine + Hydrogen peroxide (R12990, EC 1.17.3.2). Catalysed by xanthine dehydrogenase/oxidase: xdh.
* Adenine => 8-Hydroxyadenine. Adenine + H2O + Oxygen <=> 8-Hydroxyadenine + Hydrogen peroxide (R12989, EC 1.17.3.2). Catalysed by xanthine dehydrogenase/oxidase: xdh.
* AMP <=> Adenine. AMP + Diphosphate <=> Adenine + 5-Phospho-alpha-D-ribose 1-diphosphate (R00190, EC 2.4.2.7). Catalysed by adenine phosphoribosyltransferase: aprt.
* Adenosine <=> AMP. ATP + Adenosine <=> ADP + AMP (R00185, EC 2.7.1.20). Catalysed by adenosine kinase: adka (117744190), adkb (117748456).
* Adenosine <=> Adenine. Adenosine + Orthophosphate <=> Adenine + alpha-D-Ribose 1-phosphate (R01561, EC 2.4.2.1). Catalysed by purine-nucleoside phosphorylase: pnp4a, pnp6, pnp5b, pnp5a; purine-nucleoside/S-methyl-5'-thioadenosine phosphorylase / adenosine deaminase: lacc1.
* Xanthine => Xanthosine 5'-phosphate. Xanthosine 5'-phosphate + Diphosphate <=> Xanthine + 5-Phospho-alpha-D-ribose 1-diphosphate (R02142, EC 2.4.2.8). Catalysed by hypoxanthine phosphoribosyltransferase: hprt1l, hprt1.
* Xanthosine 5'-phosphate => Xanthosine. Xanthosine 5'-phosphate + H2O <=> Xanthosine + Orthophosphate (R02719, EC 3.1.3.5). Catalysed by 5'-nucleotidase: 117727396, nt5c2b, 117732883, 117739206, nt5c2l1, nt5c2a, 117748917, 117751560; 5'-nucleotidase: nt5e.
* Xanthosine <=> Xanthine. Xanthosine + Orthophosphate <=> Xanthine + alpha-D-Ribose 1-phosphate (R02297, EC 2.4.2.1). Catalysed by purine-nucleoside phosphorylase: pnp4a, pnp6, pnp5b, pnp5a.
* ADP => AMP. ADP + H2O <=> AMP + Orthophosphate (R00122, EC 3.6.1.5). Catalysed by apyrase: 117745770, entpd3 (117745817), entpd1 (117748513).
* P1,P4-Bis(5'-adenosyl)tetraphosphate => ATP. P1,P4-Bis(5'-adenosyl)tetraphosphate + H2O <=> ATP + AMP (R00184, EC 3.6.1.17). Catalysed by bis(5'-nucleosidyl)-tetraphosphatase: nudt2 (117730543).
* ATP => ADP. ATP + H2O <=> ADP + Orthophosphate (R00086, EC 3.6.1.15, 3.6.1.5). Catalysed by apyrase: 117745770, entpd3, entpd1; nucleoside-triphosphatase: ntpcr (117743857).
* ATP => AMP. ATP + H2O <=> AMP + Diphosphate (R00087, EC 3.6.1.9). Catalysed by ectonucleotide pyrophosphatase/phosphodiesterase family member 1/3: enpp1 (117727377), 117739224.
* ATP => 3',5'-Cyclic AMP. ATP <=> 3',5'-Cyclic AMP + Diphosphate (R00089, EC 4.6.1.1). Catalysed by adenylate cyclase 2: 117739285, adcy2a (117745342); adenylate cyclase 3: 117727465, adcy3a (117728051); adenylate cyclase 5: adcy5 (117750304); adenylate cyclase 7: adcy7 (117726078); adenylate cyclase 8: si:dkey-206f10.1 (117727096), adcy8 (117746031); adenylate cyclase 9: 117735526, adcy9a (117737161).
* 3',5'-Cyclic AMP => AMP. 3',5'-Cyclic AMP + H2O <=> AMP (R00191, EC 3.1.4.17, 3.1.4.53). Catalysed by cAMP-specific phosphodiesterase 4: 117730105, pde4ba (117730136), pde4a (117734520), pde4d (117736664), 117746141, pde4ca (117746453), 117750316; cGMP-inhibited 3',5'-cyclic phosphodiesterase B: pde3b (117749025); dual 3',5'-cyclic-AMP and -GMP phosphodiesterase 11: pde11al (117745788), pde11a (117750946); calcium/calmodulin-dependent 3',5'-cyclic nucleotide phosphodiesterase: 117730946, 117739009, pde1cb (117746335), pde1a (117750213); cGMP-dependent 3',5'-cyclic phosphodiesterase: pde2a (117741084); high affinity cAMP-specific 3',5'-cyclic phosphodiesterase 7: 117727515, pde7a (117749314); high affinity cAMP-specific and IBMX-insensitive 3',5'-cyclic phosphodiesterase 8: pde8a (117728674), pde8b (117740695); cAMP and cAMP-inhibited cGMP 3',5'-cyclic phosphodiesterase 10: pde10a (117743650).
* GMP => IMP. IMP + Ammonia + NADP+ <=> GMP + NADPH + H+ (R01134, EC 1.7.1.7). Catalysed by GMP reductase: gmpr (117738988), gmpr2 (117747408).
* Guanine => GMP. GMP + Diphosphate <=> Guanine + 5-Phospho-alpha-D-ribose 1-diphosphate (R01229, EC 2.4.2.8). Catalysed by hypoxanthine phosphoribosyltransferase: hprt1l, hprt1.
* GDP => GMP. GDP + H2O <=> GMP + Orthophosphate (R00328, EC 3.6.1.5, 3.6.1.6). Catalysed by apyrase: 117745770, entpd3, entpd1; ectonucleoside triphosphate diphosphohydrolase 5/6: entpd5a (117725121), entpd6 (117744052); soluble calcium-activated nucleotidase 1: cant1a (117735283), 117737271, 117737323; ectonucleoside triphosphate diphosphohydrolase 4: entpd4 (117736848).
* dGTP => dGMP. dGTP + H2O <=> dGMP + Diphosphate (R01855, EC 3.6.1.-). Catalysed by XTP/dITP diphosphohydrolase: itpa (117729961).
* dGMP <=> Deoxyguanosine. dGMP + H2O <=> Deoxyguanosine + Orthophosphate (R01968, EC 3.1.3.5, 3.1.3.89). Catalysed by 5'-nucleotidase: 117727396, nt5c2b, 117732883, 117739206, nt5c2l1, nt5c2a, 117748917, 117751560; 5'-deoxynucleotidase: hddc2; 5'-nucleotidase: nt5e.
* Deoxyguanosine <=> dGMP. ATP + Deoxyguanosine <=> ADP + dGMP (R01967, EC 2.7.1.113). Catalysed by deoxycitidine/deoxyadenosine/deoxyguanosine kinase: dck, zgc:110540; deoxyguanosine kinase: 117736740.
* dGMP <=> dGDP. ATP + dGMP <=> ADP + dGDP (R02090, EC 2.7.4.8). Catalysed by guanylate kinase: guk1b, guk1a.
* N6-Succino-2-amino-2'-deoxyadenylate => dZMP. N6-Succino-2-amino-2'-deoxyadenylate <=> dZMP + Fumarate (R12851, EC 4.3.2.2). Catalysed by adenylosuccinate lyase: adsl.
* dZMP => dZDP. dZMP + ATP <=> dZDP + ADP (R12852, EC 2.7.4.8). Catalysed by guanylate kinase: guk1b, guk1a.
* dZDP => dZTP. dZDP + ATP <=> dZTP + ADP (R12853, EC 2.7.4.6). Catalysed by nucleoside-diphosphate kinase: nme6, nme7, 117734669, nme3, nme4, 117748881.
* Deoxyguanosine <=> Guanine. Deoxyguanosine + Orthophosphate <=> Guanine + 2-Deoxy-D-ribose 1-phosphate (R01969, EC 2.4.2.1). Catalysed by purine-nucleoside phosphorylase: pnp4a, pnp6, pnp5b, pnp5a.
* GTP => GDP. GTP + H2O <=> GDP + Orthophosphate (R00335, EC 3.6.1.5). Catalysed by apyrase: 117745770, entpd3, entpd1.
* GTP => GMP. GTP + H2O <=> GMP + Diphosphate (R00426, EC 3.6.1.9). Catalysed by ectonucleotide pyrophosphatase/phosphodiesterase family member 1/3: enpp1, 117739224.
* Guanosine 3'-diphosphate 5'-triphosphate <=> Guanosine 3',5'-bis(diphosphate). Guanosine 3'-diphosphate 5'-triphosphate + H2O <=> Guanosine 3',5'-bis(diphosphate) + Orthophosphate (R03409, EC 3.6.1.11). Catalysed by exopolyphosphatase: prune1 (117745579).
* Guanosine 3',5'-bis(diphosphate) <=> GDP. Guanosine 3',5'-bis(diphosphate) + H2O <=> GDP + Diphosphate (R00336, EC 3.1.7.2). Catalysed by guanosine-3',5'-bis(diphosphate) 3'-pyrophosphohydrolase: hddc3 (117728864).
* GTP => 3',5'-Cyclic GMP. GTP <=> 3',5'-Cyclic GMP + Diphosphate (R00434, EC 4.6.1.1, 4.6.1.2). Catalysed by guanylate cyclase, other: 117737590, 117745753; adenylate cyclase 2: 117739285, adcy2a; adenylate cyclase 3: 117727465, adcy3a; adenylate cyclase 5: adcy5; adenylate cyclase 7: adcy7; adenylate cyclase 8: si:dkey-206f10.1, adcy8; adenylate cyclase 9: 117735526, adcy9a; guanylate cyclase soluble subunit alpha: gucy1a1 (117733228), gucy1a2 (117741869); guanylate cyclase soluble subunit beta: gucy1b1 (117733223), gucy1b2 (117740529); heat-stable enterotoxin receptor: gucy2c (117734866), si:ch73-139e5.4 (117748500); guanylate cyclase 2D/E: 117747683; guanylate cyclase 2F: gucy2f (117741423), gc2 (117748120); atrial natriuretic peptide receptor 1: npr1b (117745872); atrial natriuretic peptide receptor 2: 117729402, 117740420, 117747915; guanylate cyclase 2G: gucy2g (117749126).
* 3',5'-Cyclic GMP => GMP. 3',5'-Cyclic GMP + H2O <=> GMP (R01234, EC 3.1.4.17, 3.1.4.35). Catalysed by rod cGMP-specific 3',5'-cyclic phosphodiesterase subunit alpha: pde6a (117737541); cGMP-inhibited 3',5'-cyclic phosphodiesterase B: pde3b; dual 3',5'-cyclic-AMP and -GMP phosphodiesterase 11: pde11al, pde11a; calcium/calmodulin-dependent 3',5'-cyclic nucleotide phosphodiesterase: 117730946, 117739009, pde1cb, pde1a; rod cGMP-specific 3',5'-cyclic phosphodiesterase subunit beta: pde6b (117740457); cone cGMP-specific 3',5'-cyclic phosphodiesterase subunit alpha': 117748659; retinal rod rhodopsin-sensitive cGMP 3',5'-cyclic phosphodiesterase subunit delta: pde6d (117730027); retinal cone rhodopsin-sensitive cGMP 3',5'-cyclic phosphodiesterase subunit gamma: 117735029; high affinity cGMP-specific 3',5'-cyclic phosphodiesterase 9: pde9al (117741509), 117741898, 117750371, pde9a (117750476); cGMP-specific 3',5'-cyclic phosphodiesterase: pde5ab (117748199); cGMP-dependent 3',5'-cyclic phosphodiesterase: pde2a; cAMP and cAMP-inhibited cGMP 3',5'-cyclic phosphodiesterase 10: pde10a.
* GTP => P1,P4-Bis(5'-guanosyl) tetraphosphate. P1,P4-Bis(5'-guanosyl) tetraphosphate + H2O <=> GTP + GMP (R01232, EC 3.6.1.17). Catalysed by bis(5'-nucleosidyl)-tetraphosphatase: nudt2.
* P1,P3-Bis(5'-adenosyl) triphosphate => ADP. P1,P3-Bis(5'-adenosyl) triphosphate + H2O <=> ADP + AMP (R00187, EC 3.6.1.29). Catalysed by ectonucleotide pyrophosphatase/phosphodiesterase family member 4: enpp4 (117745748).
* ITP => IDP. ITP + H2O <=> IDP + Orthophosphate (R00719, EC 3.6.1.5). Catalysed by apyrase: 117745770, entpd3, entpd1.
* IDP <=> ITP. ATP + IDP <=> ADP + ITP (R00722, EC 2.7.4.6). Catalysed by nucleoside-diphosphate kinase: nme6, nme7, 117734669, nme3, nme4, 117748881; adenylate/nucleoside-diphosphate kinase: ak9.
* ITP => IMP. ITP + H2O <=> IMP + Diphosphate (R00720, EC 3.6.1.66). Catalysed by XTP/dITP diphosphohydrolase: itpa.
* IDP => IMP. IDP + H2O <=> IMP + Orthophosphate (R00961, EC 3.6.1.5, 3.6.1.6, 3.6.1.64). Catalysed by apyrase: 117745770, entpd3, entpd1; ectonucleoside triphosphate diphosphohydrolase 5/6: entpd5a, entpd6; soluble calcium-activated nucleotidase 1: cant1a, 117737271, 117737323; ectonucleoside triphosphate diphosphohydrolase 4: entpd4; U8 snoRNA-decapping enzyme: zgc:103759 (117733683).
* ADP-ribose => D-Ribose 5-phosphate. ADP-ribose + H2O <=> AMP + D-Ribose 5-phosphate (R01054, EC 3.6.1.13, 3.6.1.53). Catalysed by manganese-dependent ADP-ribose/CDP-alcohol diphosphatase: adprm (117749227); ADP-ribose diphosphatase / 8-oxo-dGDP phosphatase / ADP-D-ribose pyrophosphorylase: nudt5 (117726380); ADP-ribose diphosphatase: nudt9 (117735492).
* alpha-D-Ribose 1-phosphate <=> D-Ribose 5-phosphate (R01057, EC 5.4.2.2, 5.4.2.7). Catalysed by phosphoglucomutase: pgm1 (117729549), 117746617; phosphoglucomutase / phosphopentomutase: pgm2 (117735710).
* P1,P4-Bis(5'-xanthosyl) tetraphosphate => XTP. P1,P4-Bis(5'-xanthosyl) tetraphosphate + H2O <=> XTP + Xanthosine 5'-phosphate (R02805, EC 3.6.1.17). Catalysed by bis(5'-nucleosidyl)-tetraphosphatase: nudt2.
* XTP => Xanthosine 5'-phosphate. XTP + H2O <=> Xanthosine 5'-phosphate + Diphosphate (R02720, EC 3.6.1.66). Catalysed by XTP/dITP diphosphohydrolase: itpa.
* dIDP <=> dITP. ATP + dIDP <=> ADP + dITP (R03530, EC 2.7.4.6). Catalysed by nucleoside-diphosphate kinase: nme6, nme7, 117734669, nme3, nme4, 117748881; adenylate/nucleoside-diphosphate kinase: ak9.
* dITP => 2'-Deoxyinosine 5'-phosphate. dITP + H2O <=> 2'-Deoxyinosine 5'-phosphate + Diphosphate (R03531, EC 3.6.1.66). Catalysed by XTP/dITP diphosphohydrolase: itpa.
* dIDP => 2'-Deoxyinosine 5'-phosphate. dIDP + H2O <=> 2'-Deoxyinosine 5'-phosphate + Orthophosphate (R10235, EC 3.6.1.64). Catalysed by U8 snoRNA-decapping enzyme: zgc:103759.
* Sulfate => Adenylyl sulfate. ATP + Sulfate <=> Diphosphate + Adenylyl sulfate (R00529, EC 2.7.7.4). Catalysed by 3'-phosphoadenosine 5'-phosphosulfate synthase: papss1 (117730456), 117743897.
* Adenylyl sulfate => 3'-Phosphoadenylyl sulfate. ATP + Adenylyl sulfate <=> ADP + 3'-Phosphoadenylyl sulfate (R00509, EC 2.7.1.25). Catalysed by 3'-phosphoadenosine 5'-phosphosulfate synthase: papss1, 117743897.

The pathway described above: Purine metabolism - Cyclopterus lumpus (lumpfish)
KEGG pathway clum00230
Class: Metabolism > Nucleotide metabolism

Modules complete in this genome:
* De novo purine biosynthesis, PRPP + glutamine => IMP (M00048)
* Adenine ribonucleotide biosynthesis, IMP => ADP,ATP (M00049)
* Guanine ribonucleotide biosynthesis, IMP => GDP,GTP (M00050)
* Deoxyribonucleotide biosynthesis, ADP/GDP/CDP/UDP => dATP/dGTP/dCTP/dUTP (M00053)
* PRPP biosynthesis, ribose-5P => PRPP (M00005)
* Purine degradation, xanthine => urea (M00546)
* Guanine ribonucleotide degradation, GMP => Urate (M00959)
* Adenine ribonucleotide degradation, AMP => Urate (M00958)
